Salmonella enterica subsp. enterica Serovar Cubana str. CFSAN002050

Carbohydrate-active enzymes of this genome, by CAZy family (locus or protein name [GenBank protein]).
Taxonomy ID: 1271863
Lineage: cellular organisms; Bacteria; Pseudomonadati; Pseudomonadota; Gammaproteobacteria; Enterobacterales; Enterobacteriaceae; Salmonella; Salmonella enterica; Salmonella enterica subsp. enterica; Salmonella enterica subsp. enterica serovar Cubana
Glycoside Hydrolases (GH) in 52 proteins; GlycosylTransferases (GT) in 43 proteins; Carbohydrate Esterases (CE) in 3 proteins; Carbohydrate-Binding Modules (CBM) in 12 proteins

GH1 (2): CFSAN002050_01780 [AGQ71292.1]; CFSAN002050_21610 [AGQ74326.1]
GH3 (2): CFSAN002050_17830 [AGQ73722.1]; CFSAN002050_12435 [AGQ72889.1]
GH4 (2): CFSAN002050_12980 [AGQ72974.1]; CFSAN002050_04745 [AGQ75013.1]
GH8 (1): CFSAN002050_25045 [AGQ74810.1]
GH13 (4): CFSAN002050_16630 [AGQ73551.1]; CFSAN002050_14190 [AGQ73168.1]; CFSAN002050_05685 [AGQ71852.1]; CFSAN002050_25290 (MalS) [AGQ74839.1]
GH18+CBM5 (1): CFSAN002050_06565 [AGQ71974.1]
GH19+CBM73 (1): CFSAN002050_07705 [AGQ72169.1]
GH23 (7): CFSAN002050_19780 [AGQ74044.1]; CFSAN002050_03915 [AGQ71620.1]; CFSAN002050_21915 (MltC) [AGQ74378.1]; CFSAN002050_06395 [AGQ71942.1]; CFSAN002050_15470 (EmtA) [AGQ73373.1]; CFSAN002050_11585 [AGQ75315.1]; CFSAN002050_20685 [AGQ74188.1]
GH23+CBM50+CBM50 (1): CFSAN002050_07840 (MltD) [AGQ72185.1]
GH24 (4): CFSAN002050_04255 [AGQ71667.1]; CFSAN002050_24985 (fragment) [AGQ74799.1]; CFSAN002050_16130 [AGQ73471.1]; CFSAN002050_11495 [AGQ72759.1]
GH30 (1): CFSAN002050_05540 [AGQ71831.1]
GH31 (3): CFSAN002050_01660 [AGQ71272.1]; CFSAN002050_02965 [AGQ71473.1]; CFSAN002050_06665 [AGQ71992.1]
GH33 (1): CFSAN002050_12655 [AGQ72922.1]
GH37 (2): CFSAN002050_24970 (TreF) [AGQ74797.1]; CFSAN002050_15455 (TreA) [AGQ73370.1]
GH43 (1): CFSAN002050_07195 [AGQ72089.1]
GH73 (2): CFSAN002050_12300 (FlgJ) [AGQ72868.1]; CFSAN002050_25280 [AGQ75912.1]
GH77 (1): CFSAN002050_24525 (MalQ) [AGQ74723.1]
GH102 (1): CFSAN002050_21295 (MltA) [AGQ74284.1]
GH103 (1): CFSAN002050_20455 [AGQ74150.1]
GH105 (1): CFSAN002050_16375 [AGQ73510.1]
GH108 (1): CFSAN002050_06555 [AGQ71972.1]
GH127 (1): CFSAN002050_25365 [AGQ74852.1]
GH186 (2): CFSAN002050_12140 (MdoG) [AGQ72837.1]; CFSAN002050_14530 (MdoD) [AGQ73224.1]
GHnc (4): CFSAN002050_01875 [AGQ74900.1]; CFSAN002050_00800 [AGQ76084.1]; CFSAN002050_22355 [AGQ75790.1]; CFSAN002050_12385 [AGQ75355.1]
GT1 (1): CFSAN002050_20150 [AGQ75647.1]
GT2 (9): CFSAN002050_12145 [AGQ72838.1]; CFSAN002050_25505 [AGQ74877.1]; CFSAN002050_03845 [AGQ71608.1]; CFSAN002050_18415 [AGQ73823.1]; CFSAN002050_17490 [AGQ73675.1]; CFSAN002050_17375 [AGQ75557.1]; CFSAN002050_09405 [AGQ72425.1]; CFSAN002050_17510 [AGQ73679.1]; CFSAN002050_25055 (BcsA) [AGQ74812.1]
GT4 (7): CFSAN002050_25580 [AGQ74889.1]; CFSAN002050_17435 [AGQ73665.1]; CFSAN002050_25540 [AGQ74883.1]; CFSAN002050_17500 [AGQ73677.1]; CFSAN002050_25565 [AGQ74887.1]; CFSAN002050_17465 [AGQ73671.1]; CFSAN002050_17415 [AGQ75561.1]
GT5 (1): CFSAN002050_24630 (GlgA) [AGQ74738.1]
GT8 (2): CFSAN002050_25560 [AGQ74886.1]; CFSAN002050_25555 [AGQ74885.1]
GT9 (3): CFSAN002050_25585 [AGQ74890.1]; CFSAN002050_25530 [AGQ74881.1]; CFSAN002050_25525 [AGQ75919.1]
GT11 (1): CFSAN002050_17370 [AGQ75556.1]
GT19 (1): CFSAN002050_07685 (LpxB) [AGQ72165.1]
GT20 (1): CFSAN002050_16455 [AGQ73525.1]
GT26 (1): CFSAN002050_02530 [AGQ71408.1]
GT28 (1): CFSAN002050_07085 (MurG) [AGQ72069.1]
GT30 (1): CFSAN002050_25590 [AGQ74891.1]
GT35 (2): CFSAN002050_24625 [AGQ74737.1]; CFSAN002050_24530 [AGQ74724.1]
GT51 (4): CFSAN002050_19605 [AGQ74014.1]; CFSAN002050_07485 (MrcB) [AGQ75155.1]; CFSAN002050_24425 (MrcA) [AGQ74704.1]; CFSAN002050_23595 (MtgA) [AGQ74566.1]
GT56 (1): CFSAN002050_02520 [AGQ71406.1]
GT73 (1): CFSAN002050_25545 [AGQ74884.1]
GT83 (1): CFSAN002050_18430 (ArnT) [AGQ73826.1]
GT119 (2): CFSAN002050_07080 [AGQ72068.1]; CFSAN002050_09805 [AGQ72493.1]
GT120 (1): CFSAN002050_02525 [AGQ71407.1]
GT121 (1): CFSAN002050_25535 [AGQ74882.1]
GTnc (1): CFSAN002050_03605 [AGQ74951.1]
CE8 (1): CFSAN002050_10485 [AGQ72595.1]
CE9 (1): CFSAN002050_10030 (NagA) [AGQ72520.1]
CE11 (1): CFSAN002050_07115 (LpxC) [AGQ72075.1]
CBM34+GH13 (1): CFSAN002050_08605 [AGQ72290.1]
CBM48+GH13 (4): CFSAN002050_14195 [AGQ75424.1]; CFSAN002050_24640 [AGQ74740.1]; CFSAN002050_14185 [AGQ73167.1]; CFSAN002050_24645 [AGQ74741.1]
CBM50 (4): CFSAN002050_20940 [AGQ74226.1]; CFSAN002050_21540 [AGQ74314.1]; CFSAN002050_15920 [AGQ73440.1]; CFSAN002050_20260 [AGQ74124.1]